Glycolysis in Symbiobacterium thermophilum IAM 14863

Class: Carbohydrate degradation. Proteins placed by automatic annotation (unreviewed entries).

Sub-pathway: D-glyceraldehyde 3-phosphate and glycerone phosphate from D-glucose
Step 3 of 4: 6-phosphofructokinase (EC 2.7.1.11). Genes: pfkA (STH837, Q67R71)
  beta-D-fructose 6-phosphate + ATP = beta-D-fructose 1,6-bisphosphate + ADP + H(+) [RHEA:16109]

Sub-pathway: pyruvate from D-glyceraldehyde 3-phosphate
Step 5 of 5: pyruvate kinase (EC 2.7.1.40). Genes: STH838 (Q67R70)
  pyruvate + ATP = phosphoenolpyruvate + ADP + H(+) [RHEA:18157]
